MapMan bin: Secondary metabolism > terpenoids > methylerythritol phosphate (MEP) pathway > 2-C-methyl-D-erythritol 2,4-cyclodiphosphate synthase
Species: Citrus clementina
Database: MapMan bin assignment (PLAZA 5.0)
Identifier: 9.1.2.6
Parent bin: Secondary metabolism > terpenoids > methylerythritol phosphate (MEP) pathway

Genes assigned to this bin (1):
- LOC18046435 (2-C-methyl-D-erythritol 2,4-cyclodiphosphate synthase, chloroplastic)
